Organism: Shewanella amazonensis SB2B. Proteins placed by automatic annotation (unreviewed entries).

Sub-pathway: 2-amino-4-hydroxy-6-hydroxymethyl-7,8-dihydropteridine diphosphate from 7,8-dihydroneopterin triphosphate
Step 3 of 4: dihydroneopterin aldolase (EC 4.1.2.25); 7,8-dihydroneopterin epimerase (EC 5.1.99.8). Genes: Sama_0829 (A1S3T0)
  7,8-dihydroneopterin = 6-hydroxymethyl-7,8-dihydropterin + glycolaldehyde [RHEA:10540]
  7,8-dihydroneopterin = 7,8-dihydromonapterin [RHEA:45328]

Sub-pathway: 7,8-dihydrofolate from 2-amino-4-hydroxy-6-hydroxymethyl-7,8-dihydropteridine diphosphate and 4-aminobenzoate
Step 1 of 2: dihydropteroate synthase (EC 2.5.1.15). Genes: Sama_0955 (A1S456)
  (7,8-dihydropterin-6-yl)methyl diphosphate + 4-aminobenzoate = 7,8-dihydropteroate + diphosphate [RHEA:19949]
Step 2 of 2: tetrahydrofolate synthase (EC 6.3.2.17); dihydrofolate synthase (EC 6.3.2.12). Genes: Sama_2149 (A1S7J8)
  (6S)-5,6,7,8-tetrahydrofolyl-(gamma-L-Glu)(n) + L-glutamate + ATP = (6S)-5,6,7,8-tetrahydrofolyl-(gamma-L-Glu)(n+1) + ADP + phosphate + H(+) [RHEA:10580]
  7,8-dihydropteroate + L-glutamate + ATP = 7,8-dihydrofolate + ADP + phosphate + H(+) [RHEA:23584]
  (6R)-5,10-methylenetetrahydrofolyl-(gamma-L-Glu)(n) + L-glutamate + ATP = (6R)-5,10-methylenetetrahydrofolyl-(gamma-L-Glu)(n+1) + ADP + phosphate + H(+) [RHEA:51912]
  10-formyltetrahydrofolyl-(gamma-L-Glu)(n) + L-glutamate + ATP = 10-formyltetrahydrofolyl-(gamma-L-Glu)(n+1) + ADP + phosphate + H(+) [RHEA:51904]

Sub-pathway: 5,6,7,8-tetrahydrofolate from 7,8-dihydrofolate
Step 1 of 1: dihydrofolate reductase (EC 1.5.1.3). Genes: Sama_2824 (A1S9H0)
  (6S)-5,6,7,8-tetrahydrofolate + NADP(+) = 7,8-dihydrofolate + NADPH + H(+) [RHEA:15009]

Not placed at a step:
Other members. Genes: Sama_0777 (A1S3M8), Sama_0830 (A1S3T1)

Pathway: tetrahydrofolate biosynthesis (cofactor biosynthesis) in Shewanella amazonensis SB2B.
